A KEGG organism pathway
Organism: Sphingomonas morindae (Prokaryotes > Bacteria > Alphaproteobacteria > Sphingomonas)
Genes are placed on KEGG's reference pathway by orthology. The organism may not use every step.
Only part of this genome's gene assignments is listed here.

[Reactions]
  Chloroacetic acid => Glycolate. Chloroacetic acid + H2O <=> Glycolate + Hydrochloric acid (R05287, EC 3.8.1.3). Catalysed by haloacetate dehalogenase: LHA26_16500.
  trans-3-Chloro-2-propene-1-ol => trans-3-Chloroallyl aldehyde. trans-3-Chloro-2-propene-1-ol + NAD+ <=> trans-3-Chloroallyl aldehyde + NADH + H+ (R05233, EC 1.1.1.1). Catalysed by S-(hydroxymethyl)glutathione dehydrogenase / alcohol dehydrogenase: LHA26_05825.
  cis-3-Chloro-2-propene-1-ol => cis-3-Chloroallyl aldehyde. cis-3-Chloro-2-propene-1-ol + NAD+ <=> cis-3-Chloroallyl aldehyde + NADH + H+ (R05234, EC 1.1.1.1). Catalysed by S-(hydroxymethyl)glutathione dehydrogenase / alcohol dehydrogenase: LHA26_05825.

Name of this pathway: Chloroalkane and chloroalkene degradation - Sphingomonas morindae
KEGG pathway smor00625
Class: Metabolism > Xenobiotics biodegradation and metabolism
